L-serine biosynthesis in Bradyrhizobium shewense

Class: Amino-acid biosynthesis. Proteins placed by automatic annotation (unreviewed entries).

Sub-pathway: L-serine from 3-phospho-D-glycerate
Step 1 of 3: phosphoglycerate dehydrogenase (EC 1.1.1.95); 2-oxoglutarate reductase (EC 1.1.1.399). Genes: GA0061098_1008177 (A0A1C3WL64)
  (2R)-3-phosphoglycerate + NAD(+) = 3-phosphooxypyruvate + NADH + H(+) [RHEA:12641]
  (R)-2-hydroxyglutarate + NAD(+) = 2-oxoglutarate + NADH + H(+) [RHEA:49612]
Step 2 of 3: phosphoserine transaminase (EC 2.6.1.52). Genes: GA0061098_1008178 (A0A1C3WLK1)
  O-phospho-L-serine + 2-oxoglutarate = 3-phosphooxypyruvate + L-glutamate [RHEA:14329]
Step 3 of 3: phosphoserine phosphatase (EC 3.1.3.3). Genes: GA0061098_101288 (A0A1C3X4Z1)
  O-phospho-D-serine + H2O = D-serine + phosphate [RHEA:24873]
  O-phospho-L-serine + H2O = L-serine + phosphate [RHEA:21208]
